Organism: Mus musculus (translated from human by orthology)

Regulation collected from pathway and interaction resources:
1. Binding partners, no direction known: Smad9 [HPRD, SPIKE; PMID 15231748]

Target: Mtmr11
Identifier: Q3V1L6
Protein name: Myotubularin-related protein 11